Alpha-ribazole biosynthesis in Segatella oulorum F0390

Class: Nucleoside biosynthesis. Proteins placed by automatic annotation (unreviewed entries).

Sub-pathway: alpha-ribazole from 5,6-dimethylbenzimidazole
Step 1 of 2: nicotinate-nucleotide--dimethylbenzimidazole phosphoribosyltransferase (EC 2.4.2.21). Genes: cobT (HMPREF9431_00924, G1WAS3)
  5,6-dimethylbenzimidazole + nicotinate beta-D-ribonucleotide = alpha-ribazole 5'-phosphate + nicotinate + H(+) [RHEA:11196]
